Pathway: Carbon fixation pathways in prokaryotes - Mycoavidus cysteinexigens
KEGG pathway mcys00720
Organism: Mycoavidus cysteinexigens (Prokaryotes > Bacteria > Betaproteobacteria > Mycoavidus)
Genes are placed on KEGG's reference pathway by orthology. The organism may not use every step.
Class: Metabolism > Energy metabolism

Carbon fixation is an important pathway for autotrophs living in various environments. Plants and cyanobacteria fix CO2 as organic compounds using solar energy mainly by the reductive pentose phosphate cycle (also called Calvin cycle, Calvin-Benson cycle, or Calvin-Benson-Bassham cycle). There are, at least, five additional carbon fixation pathways known to exist in autotrophic bacteria and archaea, which differ in reducing compounds, energy source, and oxygen sensitivity of enzymes. (i) The reductive citric acid cycle (Arnon-Buchanan cycle) is found in microaerophiles and anaerobes, such as green sulfur bacteria. In one complete turn of this cycle, four molecules of CO2 are fixed by the enzymes that are sensitive to oxygen, resulting in the production of one molecule of oxaloacetate, which is itself an intermediate of the cycle. (ii) The reductive acetyl-CoA pathway (Wood-Ljungdahl pathway) is found in strictly anaerobic bacteria and archaea (Proteobacteria, Planctomycetes, Spirochaetes, and Euryarchaeota), some of which are methane-forming. A bifunctional enzyme, carbon monoxide dehydrogenase/acetyl-CoA synthase, catalyzes the reactions from CO2 to CO and from CO2 to a methyl group, and then to generate acetyl-CoA. (iii) The 3-hydroxypropionate bicycle is found in some green non-sulphur bacteria of the family Chloroflexaceae. In one complete turn of this bicycle, three molecules of bicarbonate are converted into one molecule of pyruvate. In addition, this bicycle provides the secondary benefit of useful intermediates for biosynthesis: acetyl-CoA, glyoxylate, and succinyl-CoA. (iv) The hydroxypropionate-hydroxybutyrate cycle is found in aerobic Crenarchaeota, Acidianus, Metallosphaera, and Sulfolobales. Some of the intermediates and the carboxylation reactions are the same as in the 3-hydroxypropionate bicycle. One complete turn of this cycle generates two molecules of acetyl-CoA, one of which is reutilized in the the cycle and the other is removed for cell material biosynthesis. (v) The dicarboxylate-hydroxybutyrate cycle was named after its intermediates: succinate (a kind of dicarboxylate) and hydroxybutyrate. This cycle has been found only in Ignicoccus hospitals, a strictly anaerobic hyperthermophilic archaea. Recent genome study suggests that this cycle may exist in Desulfurococcales (to which Ignicoccus belongs) and Thermoproteales (a taxon close to the origin of archaea). The first half of the cycle, from acetyl-CoA to succinate-CoA, corresponds to the reductive citric acid cycle and the latter half of the cycle, from succinate-CoA to two molecules of acetyl-CoA, corresponds to the hydroxypropionate-hydroxybutyrate cycle.

Reductive citrate cycle (Arnon-Buchanan cycle) (module M00173, partly present):
1. Acetyl-CoA => Pyruvate. Reaction R01196 or R10866. No gene is listed for this step.
2. Pyruvate => Phosphoenolpyruvate. ATP + Pyruvate + H2O <=> AMP + Phosphoenolpyruvate + Orthophosphate (R00199, EC 2.7.9.2). Catalysed by pyruvate, water dikinase: MCB1EB_0867.
3. Phosphoenolpyruvate => Oxaloacetate. Reaction R00345. No gene is listed for this step.
4. Oxaloacetate => (S)-Malate. (S)-Malate + NAD+ <=> Oxaloacetate + NADH + H+ (R00342, EC 1.1.1.37). Catalysed by malate dehydrogenase: MCB1EB_1873.
5. (S)-Malate <=> Fumarate. (S)-Malate <=> Fumarate + H2O (R01082, EC 4.2.1.2). Catalysed by fumarate hydratase, class II: MCB1EB_0040.
6. Fumarate <=> Succinate. Quinone + Succinate <=> Hydroquinone + Fumarate (R02164, EC 1.3.5.1). Catalysed by succinate dehydrogenase flavoprotein subunit: MCB1EB_1868; succinate dehydrogenase iron-sulfur subunit: MCB1EB_1867; succinate dehydrogenase membrane anchor subunit: MCB1EB_1869.
7. Succinate => Succinyl-CoA. ATP + Succinate + CoA <=> ADP + Orthophosphate + Succinyl-CoA (R00405, EC 6.2.1.5). Catalysed by succinyl-CoA synthetase alpha subunit: MCB1EB_1980; succinyl-CoA synthetase beta subunit: MCB1EB_1981.
8. Succinyl-CoA => 2-Oxoglutarate. Reaction R01197. No gene is listed for this step.
9. 2-Oxoglutarate => Isocitrate. Isocitrate + NADP+ <=> 2-Oxoglutarate + CO2 + NADPH + H+ (R00267, EC 1.1.1.42). Catalysed by isocitrate dehydrogenase: MCB1EB_2144.
10. Isocitrate => cis-Aconitate. Isocitrate <=> cis-Aconitate + H2O (R01900, EC 4.2.1.3). Catalysed by aconitate hydratase: MCB1EB_1875.
11. cis-Aconitate => Citrate. Citrate <=> cis-Aconitate + H2O (R01325, EC 4.2.1.3). Catalysed by aconitate hydratase: MCB1EB_1875.
12. Citrate => (3S)-Citryl-CoA. Reaction R01322. No gene is listed for this step.
13. (3S)-Citryl-CoA => Oxaloacetate + Acetyl-CoA. Reaction R00354. No gene is listed for this step.

Further reactions:
  Acetyl-CoA => Malonyl-CoA. ATP + Acetyl-CoA + HCO3- <=> ADP + Orthophosphate + Malonyl-CoA (R00742, EC 6.4.1.2). Catalysed by acetyl-CoA carboxylase, biotin carboxylase subunit: MCB1EB_1901; acetyl-CoA carboxylase carboxyl transferase subunit alpha: MCB1EB_1077; acetyl-CoA carboxylase carboxyl transferase subunit beta: MCB1EB_1858; acetyl-CoA carboxylase biotin carboxyl carrier protein: MCB1EB_1900.
  10-Formyltetrahydrofolate => 5,10-Methenyltetrahydrofolate. 5,10-Methenyltetrahydrofolate + H2O <=> 10-Formyltetrahydrofolate + H+ (R01655, EC 3.5.4.9). Catalysed by methylenetetrahydrofolate dehydrogenase (NADP+) / methenyltetrahydrofolate cyclohydrolase: MCB1EB_1177.
  5,10-Methenyltetrahydrofolate => 5,10-Methylenetetrahydrofolate. 5,10-Methylenetetrahydrofolate + NADP+ <=> 5,10-Methenyltetrahydrofolate + NADPH (R01220, EC 1.5.1.5). Catalysed by methylenetetrahydrofolate dehydrogenase (NADP+) / methenyltetrahydrofolate cyclohydrolase: MCB1EB_1177.
  5,10-Methylenetetrahydrofolate => 5-Methyltetrahydrofolate. 5-Methyltetrahydrofolate + NAD+ <=> 5,10-Methylenetetrahydrofolate + NADH + H+ (R07168, EC 1.5.1.54). Catalysed by methylenetetrahydrofolate reductase (NADH): MCB1EB_0070.
